Organism: Lotus japonicus
Source: MapMan bin assignment (MapMan store resource 543)

Genes assigned to this bin (1):
- lotjagi4g1v0344400

MapMan bin: RNA processing > organelle machinery > RNA modification > C-to-U RNA editing > PPR-type RNA editing factor activities > RNA editing factor (REME2/PGL1)
Identifier: 16.6.2.2.4.24
Parent bin: RNA processing > organelle machinery > RNA modification > C-to-U RNA editing > PPR-type RNA editing factor activities
